Thiamine diphosphate biosynthesis in Flavobacterium aurantiibacter

Class: Cofactor biosynthesis. Proteins placed by automatic annotation (unreviewed entries).

Sub-pathway: thiamine diphosphate from thiamine phosphate
Step 1 of 1: thiamine-phosphate kinase (EC 2.7.4.16). Genes: thiL (CHX27_09385, A0A255ZRX1)
  thiamine phosphate + ATP = thiamine diphosphate + ADP [RHEA:15913]
